MapMan bin: Secondary metabolism > phenolics > flavonoid biosynthesis > flavonol glycosides > flavonol-3-O-glycoside rhamnosyltransferase
Species: Triticum aestivum
Database: MapMan bin assignment (PLAZA 5.0)
Identifier: 9.2.2.7.3
Parent bin: Secondary metabolism > phenolics > flavonoid biosynthesis > flavonol glycosides

Genes assigned to this bin (10):
- LOC123150923 (flavonol 3-O-glucosyltransferase UGT89B1-like)
- LOC123190763 (flavonol 3-O-glucosyltransferase UGT89B1)
- LOC123048966 (UDP-glycosyltransferase 89B2-like)
- LOC123050363 (flavonol 3-O-glucosyltransferase UGT89B1)
- TraesCS7D03G1275600
- TraesCS2B03G0444300
- LOC123159963 (flavonol 3-O-glucosyltransferase UGT89B1)
- LOC123042403 (flavonol 3-O-glucosyltransferase UGT89B1-like)
- LOC123163675 (flavonol 3-O-glucosyltransferase UGT89B1-like)
- LOC123166593 (UDP-glycosyltransferase 89B2-like)
